N-acetylneuraminate metabolism in Microbacterium endophyticum

Class: Amino-sugar metabolism. Proteins placed by automatic annotation (unreviewed entries).

Member: N-acylneuraminate cytidylyltransferase (EC 2.7.7.43). Genes: FHX49_002456 (A0A7W4YN52)
  an N-acylneuraminate + CTP = a CMP-N-acyl-beta-neuraminate + diphosphate [RHEA:11344]
